Coenzyme A biosynthesis in Methanoculleus marisnigri JR1

Class: Cofactor biosynthesis. Proteins placed by automatic annotation (unreviewed entries).

Sub-pathway: CoA from (R)-pantothenate
Step 3 of 5: phosphopantothenoylcysteine decarboxylase (EC 4.1.1.36); phosphopantothenate--cysteine ligase (CTP) (EC 6.3.2.5). Genes: coaBC (Memar_1236, A3CUW7)
  N-[(R)-4-phosphopantothenoyl]-L-cysteine + H(+) = (R)-4'-phosphopantetheine + CO2 [RHEA:16793]
  (R)-4'-phosphopantothenate + L-cysteine + CTP = N-[(R)-4-phosphopantothenoyl]-L-cysteine + CMP + diphosphate + H(+) [RHEA:19397]
Step 4 of 5: pantetheine-phosphate adenylyltransferase (EC 2.7.7.3). Genes: coaD (Memar_1691, A3CW68)
  (R)-4'-phosphopantetheine + ATP + H(+) = 3'-dephospho-CoA + diphosphate [RHEA:19801]

Not placed at a step:
Member: 4-phosphopantoate--beta-alanine ligase (EC 6.3.2.36). Genes: Memar_1234 (A3CUW5)
  (R)-4-phosphopantoate + beta-alanine + ATP = (R)-4'-phosphopantothenate + AMP + diphosphate + H(+) [RHEA:27930]
Member: pantoate kinase (EC 2.7.1.169). Genes: Memar_1235 (A3CUW6)
  (R)-pantoate + ATP = (R)-4-phosphopantoate + ADP + H(+) [RHEA:28246]
Member: 2-dehydropantoate 2-reductase (EC 1.1.1.169). Genes: Memar_0791 (A3CTM4), Memar_2382 (A3CY55)
  (R)-pantoate + NAD(+) = 2-dehydropantoate + NADH + H(+) [RHEA:61292]
  (R)-pantoate + NADP(+) = 2-dehydropantoate + NADPH + H(+) [RHEA:16233]
